DNA replication - Candidatus Electrothrix laxa
KEGG pathway elax03030
Organism: Candidatus Electrothrix laxa (Prokaryotes > Bacteria > Thermodesulfobacteriota > Electrothrix)
Genes are placed on KEGG's reference pathway by orthology. The organism may not use every step.
Only part of this genome's gene assignments is listed here.
Class: Genetic Information Processing > Replication and repair

[Genes]
- ligA (KKHLCK_13345): DNA ligase (NAD+) [K01972; EC 6.5.1.2]
- polA (KKHLCK_11070): DNA polymerase I [K02335; EC 2.7.7.7]
- dnaN (KKHLCK_13255): DNA polymerase III subunit beta [K02338; EC 2.7.7.7]
- KKHLCK_13505: DNA polymerase-3 subunit epsilon [K02342; EC 2.7.7.7]
- KKHLCK_13295: DNA polymerase III subunit gamma/tau [K02343; EC 2.7.7.7]
